Phosphatidylinositol phosphate biosynthesis in Baryphthengus martii

Class: Phospholipid metabolism. Proteins placed by automatic annotation (unreviewed entries).

Member: phosphatidylinositol-4,5-bisphosphate 3-kinase (EC 2.7.1.153); phosphatidylinositol 3-kinase (EC 2.7.1.137). Genes: Pik3cd (BARMAR_R07277, A0A7K9EWC2)
  a 1,2-diacyl-sn-glycero-3-phospho-(1D-myo-inositol-4,5-bisphosphate) + ATP = a 1,2-diacyl-sn-glycero-3-phospho-(1D-myo-inositol-3,4,5-trisphosphate) + ADP + H(+) [RHEA:21292]
  a 1,2-diacyl-sn-glycero-3-phospho-(1D-myo-inositol) + ATP = a 1,2-diacyl-sn-glycero-3-phospho-(1D-myo-inositol-3-phosphate) + ADP + H(+) [RHEA:12709]
  1-octadecanoyl-2-(5Z,8Z,11Z,14Z)-eicosatetraenoyl-sn-glycero-3-phospho-1D-myo-inositol 4,5-bisphosphate + ATP = 1-octadecanoyl-2-(5Z,8Z,11Z,14Z-eicosatetraenoyl)-sn-glycero-3-phospho-(1D-myo-inositol 3,4,5-triphosphate) + ADP + H(+) [RHEA:43396]
Member: phosphatidylinositol-4,5-bisphosphate 3-kinase (EC 2.7.1.153); non-specific serine/threonine protein kinase (EC 2.7.11.1); phosphatidylinositol 3-kinase (EC 2.7.1.137); phosphatidylinositol-4-phosphate 3-kinase (EC 2.7.1.154). Genes: Pik3cg (BARMAR_R13527, A0A7K9DYY0)
  a 1,2-diacyl-sn-glycero-3-phospho-(1D-myo-inositol-4,5-bisphosphate) + ATP = a 1,2-diacyl-sn-glycero-3-phospho-(1D-myo-inositol-3,4,5-trisphosphate) + ADP + H(+) [RHEA:21292]
  L-seryl-[protein] + ATP = O-phospho-L-seryl-[protein] + ADP + H(+) [RHEA:17989]
  a 1,2-diacyl-sn-glycero-3-phospho-(1D-myo-inositol) + ATP = a 1,2-diacyl-sn-glycero-3-phospho-(1D-myo-inositol-3-phosphate) + ADP + H(+) [RHEA:12709]
  a 1,2-diacyl-sn-glycero-3-phospho-(1D-myo-inositol 4-phosphate) + ATP = a 1,2-diacyl-sn-glycero-3-phospho-(1D-myo-inositol-3,4-bisphosphate) + ADP + H(+) [RHEA:18373]
